Organism: Chrysemys picta bellii. Proteins placed by automatic annotation (unreviewed entries).

Sub-pathway: betaine aldehyde from choline (cytochrome c reductase route)
Step 1 of 1: choline dehydrogenase (EC 1.1.99.1). Genes: CHDH (A0A8C3PBK9)
  choline + A = betaine aldehyde + AH2 [RHEA:17433]

Pathway: betaine biosynthesis via choline pathway (amine and polyamine biosynthesis) in Chrysemys picta bellii.
